Lipoprotein biosynthesis (diacylglyceryl transfer) in Paraburkholderia caballeronis

Class: Protein modification. Proteins placed by automatic annotation (unreviewed entries).

Member: phosphatidylglycerol--prolipoprotein diacylglyceryl transferase (EC 2.5.1.145). Genes: lgt (SAMN05192542_109167, A0A1H7R7W3)
  L-cysteinyl-[prolipoprotein] + a 1,2-diacyl-sn-glycero-3-phospho-(1'-sn-glycerol) = an S-1,2-diacyl-sn-glyceryl-L-cysteinyl-[prolipoprotein] + sn-glycerol 1-phosphate + H(+) [RHEA:56712]
